Pathway: Starch and sucrose metabolism - Arthrobacter zhangbolii
KEGG pathway azh00500
Organism: Arthrobacter zhangbolii (Prokaryotes > Bacteria > Actinomycetota > Arthrobacter)
Derived from the reference map by orthology, which does not show that the pathway is active here.
Only part of this genome's gene assignments is listed here.
Class: Metabolism > Carbohydrate metabolism

Trehalose biosynthesis, D-glucose-1P => trehalose (module M00565, partly present):
1) D-Glucose 1-phosphate => ADP-glucose. ATP + D-Glucose 1-phosphate <=> Diphosphate + ADP-glucose (R00948, EC 2.7.7.27). Catalysed by glucose-1-phosphate adenylyltransferase: glgC (MUK71_08710).
2) ADP-glucose => Amylose. Reaction R02421.
3) Amylose <=> Starch (R02110, EC 2.4.1.18). Catalysed by 1,4-alpha-glucan branching enzyme: glgB (MUK71_02540).
4) Starch => Maltodextrin. Starch + n H2O <=> (n+1) Maltodextrin (R11261, EC 3.2.1.68). Catalysed by isoamylase: glgX (MUK71_02520), glgX (MUK71_12540).
5) Maltodextrin <=> 1-alpha-D-[(1->4)-alpha-D-Glucosyl](n-1)-alpha-D-glucopyranoside (R01824, EC 5.4.99.15). Catalysed by (1->4)-alpha-D-glucan 1-alpha-D-glucosylmutase: treY (MUK71_12535).
6) 1-alpha-D-[(1->4)-alpha-D-Glucosyl](n-1)-alpha-D-glucopyranoside => alpha,alpha-Trehalose. 1-alpha-D-[(1->4)-alpha-D-Glucosyl](n-1)-alpha-D-glucopyranoside + H2O <=> alpha,alpha-Trehalose + Maltodextrin (R11256, EC 3.2.1.141). Catalysed by maltooligosyltrehalose trehalohydrolase: treZ (MUK71_12530).

Glycogen degradation, glycogen => glucose-6P (module M00855, partly present):
1) Starch => D-Glucose 1-phosphate. Starch + Orthophosphate <=> Amylose + D-Glucose 1-phosphate (R02111, EC 2.4.1.1). Catalysed by glycogen phosphorylase: glgP (MUK71_02525); 4-alpha-glucanotransferase: malQ (MUK71_14500).
2) D-Glucose 1-phosphate <=> D-Glucose 6-phosphate (R08639, EC 5.4.2.2). Catalysed by phosphoglucomutase: pgm (MUK71_00355).

Further reactions:
* D-Glucose 1-phosphate => UDP-glucose. UTP + D-Glucose 1-phosphate <=> Diphosphate + UDP-glucose (R00289, EC 2.7.7.9). Catalysed by UTP--glucose-1-phosphate uridylyltransferase: galU (MUK71_12315).
* D-Glucose => D-Glucose 6-phosphate. ATP + D-Glucose <=> ADP + D-Glucose 6-phosphate (R00299, EC 2.7.1.2). Catalysed by glucokinase: MUK71_03005, MUK71_06535.
* D-Glucose 6-phosphate <=> D-Fructose 6-phosphate (R00771, EC 5.3.1.9). Catalysed by glucose-6-phosphate isomerase: MUK71_08525.
* alpha,alpha'-Trehalose 6-phosphate => alpha,alpha-Trehalose. alpha,alpha'-Trehalose 6-phosphate + H2O <=> alpha,alpha-Trehalose + Orthophosphate (R02778, EC 3.1.3.12). Catalysed by trehalose 6-phosphate phosphatase: otsB (MUK71_02610).
* D-Glucose 1-phosphate + ADP-glucose => alpha-Maltose 1-phosphate. ADP-glucose + D-Glucose 1-phosphate <=> ADP + alpha-Maltose 1-phosphate (R11530, EC 2.4.1.342). Catalysed by alpha-maltose-1-phosphate synthase: glgA (MUK71_08715).
* alpha-Maltose 1-phosphate => Amylose. alpha-Maltose 1-phosphate + Amylose(n) <=> Orthophosphate + Amylose(n+2) (R09994, EC 2.4.99.16). Catalysed by starch synthase (maltosyl-transferring): MUK71_02530.
* Cellobiose => D-Glucose. Cellobiose + H2O <=> 2 D-Glucose (R00306, EC 3.2.1.21). Catalysed by beta-glucosidase: MUK71_13490.
* Cellodextrin => Cellobiose + D-Glucose. Cellodextrin + (n-2) H2O <=> (n-2) D-Glucose + Cellobiose (R02887, EC 3.2.1.21). Catalysed by beta-glucosidase: MUK71_13490.
* Starch <=> Dextrin + Maltose (R02112, EC 3.2.1.1). Catalysed by maltose alpha-D-glucosyltransferase / alpha-amylase: treS (MUK71_02535).
* Maltose => D-Glucose. Maltose + H2O <=> 2 D-Glucose (R00028, EC 3.2.1.20). Catalysed by alpha-glucosidase: MUK71_02590, MUK71_04345, MUK71_08955.
* Maltose <=> alpha,alpha-Trehalose (R01557, EC 5.4.99.16). Catalysed by maltose alpha-D-glucosyltransferase / alpha-amylase: treS.
* Maltose => D-Glucose + Amylose. Amylose + n D-Glucose <=> n Maltose (R05196, EC 2.4.1.25). Catalysed by 4-alpha-glucanotransferase: malQ.
* Maltodextrin => Maltose. Maltodextrin + H2O <=> Maltose (R11262, EC 3.2.1.1). Catalysed by maltose alpha-D-glucosyltransferase / alpha-amylase: treS.
* Sucrose => D-Glucose + D-Fructose. Sucrose + H2O <=> D-Fructose + D-Glucose (R00801, EC 3.2.1.20). Catalysed by alpha-glucosidase: MUK71_02590, MUK71_04345, MUK71_08955.
* beta-D-Glucoside => D-Glucose. beta-D-Glucoside + H2O <=> D-Glucose + ROH (R03527, EC 3.2.1.21). Catalysed by beta-glucosidase: MUK71_13490.
